Biotin biosynthesis in Anaerosacchariphilus polymeriproducens

Class: Cofactor biosynthesis. Proteins placed by automatic annotation (unreviewed entries).

Sub-pathway: 7,8-diaminononanoate from 8-amino-7-oxononanoate (SAM route)
Step 1 of 1: adenosylmethionine--8-amino-7-oxononanoate transaminase (EC 2.6.1.62). Genes: bioA (DWV06_08530, A0A371AVR0)
  (8S)-8-amino-7-oxononanoate + S-adenosyl-L-methionine = S-adenosyl-4-methylsulfanyl-2-oxobutanoate + (7R,8S)-7,8-diammoniononanoate [RHEA:16861]

Sub-pathway: biotin from 7,8-diaminononanoate
Step 1 of 2: dethiobiotin synthase (EC 6.3.3.3). Genes: bioD (DWV06_08535, A0A371AVW6)
  (7R,8S)-7,8-diammoniononanoate + CO2 + ATP = (4R,5S)-dethiobiotin + ADP + phosphate + 3 H(+) [RHEA:15805]
  (7R,8S)-8-amino-7-(carboxyamino)nonanoate + ATP = (4R,5S)-dethiobiotin + ADP + phosphate + H(+) [RHEA:63684]
Step 2 of 2: biotin synthase (EC 2.8.1.6). Genes: bioB (DWV06_12800, A0A371ATL0)
  (4R,5S)-dethiobiotin + (sulfur carrier)-SH + 2 reduced [2Fe-2S]-[ferredoxin] + 2 S-adenosyl-L-methionine = (sulfur carrier)-H + biotin + 2 5'-deoxyadenosine + 2 L-methionine + 2 oxidized [2Fe-2S]-[ferredoxin] [RHEA:22060]

Not placed at a step:
Member: 8-amino-7-oxononanoate synthase (EC 2.3.1.47); 6-carboxyhexanoate--CoA ligase (EC 6.2.1.14). Genes: bioF (DWV06_08540, A0A371AVQ5)
  6-carboxyhexanoyl-[ACP] + L-alanine + H(+) = (8S)-8-amino-7-oxononanoate + holo-[ACP] + CO2 [RHEA:42288]
  heptanedioate + ATP + CoA = 6-carboxyhexanoyl-CoA + AMP + diphosphate [RHEA:14781]
